Organism: Glycine max

Inferred computationally, by protein orthology, from the curated rice pathway; names of forms and residue numbers follow that pathway's proteins.

Steps, following the curated links (steps without a link are placed after those that make their inputs):

1. cystathionine beta-lyase
H2O + CYSTA → L-homocysteine + NH3 + PYR
Takes place in: plastid stroma
Catalyst: aminotransferase (LOC_OS11G35040.1) [cytosol]
Where:
  CYSTA = cystathionine
  PYR = pyruvate
  aminotransferase (LOC_OS11G35040.1) = any of Homologues of aminotransferase / tyrosine transaminase, Homologues of cystathionine gamma-synthase (LOC_OS06G07960.1)
  Homologues of aminotransferase / tyrosine transaminase = any of GLYMA_13G294900, LOC100787587, LOC732650, LOC100784392, LOC100800830, LOC100785132
  Homologues of cystathionine gamma-synthase (LOC_OS06G07960.1) = any of LOC100786470, LOC100812354
Leads to: step 2

2. S-methyl-L-methionine+L-homocysteine->L-methionine
LHCYS + SMM → L-Met
Takes place in: cytosol
Catalyst: homocysteine S-methyltransferase, S-adenosylmethionine-homocysteine S-methyltransferase activity (EC 2.1.1.10)
Where:
  LHCYS = L-homocysteine
  SMM = S-methyl-L-methionine zwitterion
  L-Met = L-methionine zwitterion
  homocysteine S-methyltransferase = any of LOC100812265, Homologues of homocysteine S-methyltransferase protein (LOC_OS12G41390.1)
  Homologues of homocysteine S-methyltransferase protein (LOC_OS12G41390.1) = any of LOC100811127, GLYMA_03G156500, LOC100790567
Follows, from another pathway: Methionine S-methyltransferase
Leads on, in another pathway, to: Methionine S-methyltransferase

3. homoserine kinase
homoserine + ATP → O-phospho-L-homoserine + ADP
Takes place in: plastid stroma
Catalyst: LOC100789754 [cytosol], homoserine kinase activity (EC 2.7.1.39)
Where:
  homoserine = L-homoserine
Follows, from another pathway: homoserine dehydrogenase
Leads on, in another pathway, to: threonine synthase

4. homocysteine S-methyltransferase
LHCYS + AdoMet → AdoHcy + L-Met
Takes place in: cytosol
Catalyst: homocysteine S-methyltransferase
Where:
  AdoMet = S-adenosyl-L-methionine zwitterion
  AdoHcy = S-adenosyl-L-homocysteine zwitterion

Participating genes (13): GLYMA_03G156500, GLYMA_13G294900, LOC100784392, LOC100785132, LOC100786470, LOC100787587, LOC100789754, LOC100790567, LOC100800830, LOC100811127, LOC100812265, LOC100812354, LOC732650

Name of the pathway: Methionine biosynthesis II
Plant Reactome R-GMA-1119400; GO: L-methionine biosynthetic process (GO:0071265)

Part of: Amino acid biosynthesis